A KEGG organism pathway
Organism: Nocardiopsis alba (Prokaryotes > Bacteria > Actinomycetota > Nocardiopsis)
The steps and any description are KEGG's general ones. This genome's genes are matched to them by orthology.
Only part of this genome's gene assignments is listed here.

## Genes
rnc (B005_3055): ribonuclease III [K03685; EC 3.1.26.3]
orn (B005_3475): oligoribonuclease [K13288; EC 3.1.-.-]

Name of this pathway: Ribosome biogenesis in eukaryotes - Nocardiopsis alba
KEGG pathway nal03008
Class: Genetic Information Processing > Translation

Ribosomes are the cellular factories responsible for making proteins. In eukaryotes, ribosome biogenesis involves the production and correct assembly of four rRNAs and about 80 ribosomal proteins. It requires hundreds of factors not present in the mature particle. In the absence of these proteins, ribosome biogenesis is stalled and cell growth is terminated even under optimal growth conditions. The primary pre-rRNA transcript is assembled into the 90S pre-ribosome, which contains both 40S and 60S assembly factors. Within this complex, the pre-rRNA is cleaved. pre-60S ribosomes are subjected to several sequential processing steps in the nucleoplasm involving numerous assembly intermediates before it is exported to the cytoplasm and matured into the 60S ribosomal subunit. The pre-40S ribosome is matured to the small ribosomal subunit in the cytoplasm by cleavage.
